Organism: Cohnella herbarum. Proteins placed by automatic annotation (unreviewed entries).

Sub-pathway: S-methyl-5-thio-alpha-D-ribose 1-phosphate from S-methyl-5'-thioadenosine (hydrolase route)
Step 2 of 2: S-methyl-5-thioribose kinase (EC 2.7.1.100). Genes: mtnK (HH215_34485, A0A7Z2ZR89)
  5-(methylsulfanyl)-D-ribose + ATP = 5-(methylsulfanyl)-alpha-D-ribose 1-phosphate + ADP + H(+) [RHEA:22312]

Sub-pathway: L-methionine from S-methyl-5-thio-alpha-D-ribose 1-phosphate
Step 2 of 6: methylthioribulose 1-phosphate dehydratase (EC 4.2.1.109). Genes: mtnB (HH215_04220, A0A7Z2VFY9)
  5-(methylsulfanyl)-D-ribulose 1-phosphate = 5-methylsulfanyl-2,3-dioxopentyl phosphate + H2O [RHEA:15549]
Step 4 of 6: 2-hydroxy-3-keto-5-methylthiopentenyl-1-phosphate phosphatase (EC 3.1.3.87). Genes: mtnX (HH215_04225, A0A7Z2VGJ0)
  2-hydroxy-5-methylsulfanyl-3-oxopent-1-enyl phosphate + H2O = 1,2-dihydroxy-5-(methylsulfanyl)pent-1-en-3-one + phosphate [RHEA:14481]
Step 5 of 6: acireductone dioxygenase (Fe(2+)-requiring) (EC 1.13.11.54); acireductone dioxygenase (Ni(2+)-requiring) (EC 1.13.11.53). Genes: mtnD (HH215_04605, A0A7Z2VGD4)
  1,2-dihydroxy-5-(methylsulfanyl)pent-1-en-3-one + O2 = 4-methylsulfanyl-2-oxobutanoate + formate + 2 H(+) [RHEA:24504]
  1,2-dihydroxy-5-(methylsulfanyl)pent-1-en-3-one + O2 = 3-(methylsulfanyl)propanoate + CO + formate + 2 H(+) [RHEA:14161]

Not placed at a step:
Other members. Genes: HH215_10175 (A0A7Z2ZLW5)

Pathway: L-methionine biosynthesis via salvage pathway (amino-acid biosynthesis) in Cohnella herbarum.
